One subsystem of AGORA2 Campylobacter hyointestinalis subsp hyointestinalis LMG 9260, a genome-scale metabolic model of Campylobacter hyointestinalis subsp hyointestinalis LMG 9260, version 2.01: 5 reactions and 3 genes.

reaction | equation | compartment | EC | gene rule | PMID
Deoxycytidine Deaminase | Deoxycytidine + Water + proton → Deoxyuridine + Ammonium | cytosol | 3.5.4.5 | g.240203.CDS.1840 | -
DUTP Diphosphatase | dUTP + Water → dUMP + proton + Diphosphate | cytosol | 3.6.1.-, 3.6.1.23, 3.6.1.9 | g.240203.CDS.1389 | -
5-Nucleotidase (dUMP) | dUMP + Water → Deoxyuridine + hydrogenphosphate | cytosol | 3.1.3.5, 3.1.3.89 | g.240203.CDS.837 | -
5-Nucleotidase (CMP) | CMP + Water → Cytidine + hydrogenphosphate | cytosol | 3.1.3.5, 3.1.3.91 | - | -
Cytidine Deaminase | Cytidine + Water + proton → Ammonium + Uridine | cytosol | 3.5.4.5 | g.240203.CDS.1840 | -

Subsystem: Pyrimidine catabolism